Tetrahydrofolate biosynthesis in Pediculus humanus corporis

Class: Cofactor biosynthesis. Proteins placed by automatic annotation (unreviewed entries).

Sub-pathway: 5,6,7,8-tetrahydrofolate from 7,8-dihydrofolate
Step 1 of 1: dihydrofolate reductase (EC 1.5.1.3). Genes: 8234948 (E0W1C2)
  (6S)-5,6,7,8-tetrahydrofolate + NADP(+) = 7,8-dihydrofolate + NADPH + H(+) [RHEA:15009]
